Organism: Zea mays
Source: MapMan bin assignment (PLAZA 5.0)

Genes assigned to this bin (3):
- LOC100279820 (uncharacterized LOC100279820)
- LOC100281866 (Phosphoribulokinase)
- LOC100282845 (Phosphoribulokinase)

MapMan bin: Photosynthesis > calvin cycle > phosphoribulokinase
Identifier: 1.2.11
Parent bin: Photosynthesis > calvin cycle
